Carbon fixation in photosynthetic organisms - Ralstonia pseudosolanacearum GMI1000
KEGG pathway rso00710
Organism: Ralstonia pseudosolanacearum GMI1000 (Prokaryotes > Bacteria > Betaproteobacteria > Ralstonia)
Derived from the reference map by orthology, which does not show that the pathway is active here.
Class: Metabolism > Energy metabolism

## CAM (Crassulacean acid metabolism), dark (module M00168, complete in this genome)
(1) Phosphoenolpyruvate + CO2 => Oxaloacetate. Orthophosphate + Oxaloacetate <=> H2O + Phosphoenolpyruvate + CO2 (R00345, EC 4.1.1.31). Catalysed by phosphoenolpyruvate carboxylase: ppc (RSc2358).
(2) Oxaloacetate => (S)-Malate. (S)-Malate + NAD+ <=> Oxaloacetate + NADH + H+ (R00342, EC 1.1.1.37). Catalysed by malate dehydrogenase: mdh (RSc1998).

## Reductive pentose phosphate cycle (Calvin cycle) (module M00165, partly present)
(1) CO2 + D-Ribulose 1,5-bisphosphate => 3-Phospho-D-glycerate. Reaction R00024. No gene is listed for this step.
(2) 3-Phospho-D-glycerate => 3-Phospho-D-glyceroyl phosphate. ATP + 3-Phospho-D-glycerate <=> ADP + 3-Phospho-D-glyceroyl phosphate (R01512, EC 2.7.2.3). Catalysed by phosphoglycerate kinase: pgk (RSc0571).
(3) 3-Phospho-D-glyceroyl phosphate => D-Glyceraldehyde 3-phosphate. D-Glyceraldehyde 3-phosphate + Orthophosphate + NAD+ <=> 3-Phospho-D-glyceroyl phosphate + NADH + H+ (R01061, EC 1.2.1.12). Catalysed by glyceraldehyde 3-phosphate dehydrogenase (phosphorylating): gapA (RSc2749).
(4) D-Glyceraldehyde 3-phosphate <=> Glycerone phosphate (R01015, EC 5.3.1.1). Catalysed by triosephosphate isomerase (TIM): tpiA (RSc2064).
(5) D-Glyceraldehyde 3-phosphate + Glycerone phosphate => D-Fructose 1,6-bisphosphate. D-Fructose 1,6-bisphosphate <=> Glycerone phosphate + D-Glyceraldehyde 3-phosphate (R01068, EC 4.1.2.13). Catalysed by fructose-bisphosphate aldolase, class II: fbaA (RSc0573).
(6) D-Fructose 1,6-bisphosphate => D-Fructose 6-phosphate. D-Fructose 1,6-bisphosphate + H2O <=> D-Fructose 6-phosphate + Orthophosphate (R00762, EC 3.1.3.11). Catalysed by fructose-1,6-bisphosphatase I: fbp (RSc2126).
(7) D-Fructose 6-phosphate + D-Glyceraldehyde 3-phosphate <=> D-Erythrose 4-phosphate + D-Xylulose 5-phosphate (R01067, EC 2.2.1.1). Catalysed by transketolase: tktA (RSc2750).
(8) D-Erythrose 4-phosphate + Glycerone phosphate => Sedoheptulose 1,7-bisphosphate. Sedoheptulose 1,7-bisphosphate <=> Glycerone phosphate + D-Erythrose 4-phosphate (R01829, EC 4.1.2.13). Catalysed by fructose-bisphosphate aldolase, class II: fbaA.
(9) From the product of step 7: D-Erythrose 4-phosphate + D-Fructose 6-phosphate => Sedoheptulose 7-phosphate + D-Glyceraldehyde 3-phosphate. Sedoheptulose 7-phosphate + D-Glyceraldehyde 3-phosphate <=> D-Erythrose 4-phosphate + D-Fructose 6-phosphate (R08575, EC 2.2.1.2). Catalysed by transaldolase: tal (RSc1231).
(10) From the product of step 8: Sedoheptulose 1,7-bisphosphate => Sedoheptulose 7-phosphate. Reaction R01845. No gene is listed for this step.
(11) Sedoheptulose 7-phosphate + D-Glyceraldehyde 3-phosphate <=> D-Ribose 5-phosphate + D-Xylulose 5-phosphate (R01641, EC 2.2.1.1). Catalysed by transketolase: tktA.
(12) D-Ribose 5-phosphate <=> D-Ribulose 5-phosphate (R01056, EC 5.3.1.6). Catalysed by ribose 5-phosphate isomerase A: rpiA (RSc1232).
(13) From the product of step 11: D-Xylulose 5-phosphate => D-Ribulose 5-phosphate. D-Ribulose 5-phosphate <=> D-Xylulose 5-phosphate (R01529, EC 5.1.3.1). Catalysed by ribulose-phosphate 3-epimerase: rpe (RSc2879).
(14) D-Ribulose 5-phosphate => D-Ribulose 1,5-bisphosphate. Reaction R01523. No gene is listed for this step.

## Further reactions
- (S)-Malate <=> Pyruvate + CO2. (S)-Malate + NADP+ <=> Pyruvate + CO2 + NADPH + H+ (R00216, EC 1.1.1.40). Catalysed by malate dehydrogenase (oxaloacetate-decarboxylating)(NADP+): maeB2 (RSc2767), maeB1 (RSc2123).

## Compounds on the reference map, across all species
H2O; CO2; Pyruvate; Oxaloacetate; L-Alanine; L-Aspartate; Phosphoenolpyruvate; D-Fructose 6-phosphate; Glycerone phosphate; D-Ribose 5-phosphate; D-Glyceraldehyde 3-phosphate; (S)-Malate; 3-Phospho-D-glycerate; D-Ribulose 5-phosphate; D-Xylulose 5-phosphate; 3-Phospho-D-glyceroyl phosphate; D-Erythrose 4-phosphate; D-Fructose 1,6-bisphosphate; Sedoheptulose 1,7-bisphosphate; D-Ribulose 1,5-bisphosphate; Sedoheptulose 7-phosphate

## Modules complete in this genome
- CAM (Crassulacean acid metabolism), dark (M00168)

## Related pathways
- Glycolysis / Gluconeogenesis; Phenylalanine, tyrosine and tryptophan biosynthesis; Glyoxylate and dicarboxylate metabolism; Other carbon fixation pathways
